S-adenosyl-L-methionine biosynthesis in Clavibacter lycopersici

Class: Amino-acid biosynthesis. Proteins placed by automatic annotation (unreviewed entries).

Sub-pathway: S-adenosyl-L-methionine from L-methionine
Step 1 of 1: methionine adenosyltransferase (EC 2.5.1.6). Genes: metK (DZG00_12130, A0A399T488)
  L-methionine + ATP + H2O = S-adenosyl-L-methionine + phosphate + diphosphate [RHEA:21080]
